Organism: Beta vulgaris
Source: MapMan bin assignment (PLAZA 5.0)

Genes assigned to this bin (1):
- EL10Ac5g11305

MapMan bin: Nucleotide metabolism > purines > ribonucleotide (RN) anabolism > glycinamide RN transformylase
Identifier: 6.1.1.3
Parent bin: Nucleotide metabolism > purines > ribonucleotide (RN) anabolism
